PpGpp biosynthesis in Lentilactobacillus parabuchneri

Class: Purine metabolism. Proteins placed by automatic annotation (unreviewed entries).

Sub-pathway: ppGpp from GTP
Step 1 of 2: GTP diphosphokinase (EC 2.7.6.5). Genes: FAM23169_02434 (A0A1X1FBZ1)
  GTP + ATP = guanosine 3'-diphosphate 5'-triphosphate + AMP [RHEA:22088]

Not placed at a step:
Other members. Genes: FAM23169_01152 (A0A1X1FF07), FAM23169_00230 (A0A1X1FHQ2)
